purine deoxyribonucleosides salvage in Chlorella ohadii
Subsystem of Chlorella Ohadii GEM (fayazsoleymani/c_ohadii_GEM), a genome-scale metabolic model of Chlorella ohadii. It holds 5 reactions and 7 genes.
The model file names no subsystems; reactions are grouped by the subsystem or pathway that their identifiers have in BiGG, VMH, KEGG or MetaCyc, so a group may be only a fragment of its pathway.

reaction | equation | compartment | EC | gene rule | PMID
2'-deoxyadenosine kinase;2'-deoxyadenosine kinase (ATP) | ATP + 2'-deoxyadenosine -> ADP + dAMP + H+ | mitochondrion | 2.7.1.74, 2.7.1.76, 2.7.1.145 | KAI7842119.1 | -
dGDP kinase | dGDP [cytoplasm] + ATP [cytoplasm] -> pmet_DGDPKIN-RXN [0] | several | 2.7.4.6 | (KAI7844367.1 and KAI7845218.1 and KAI7845554.1) or KAI7839914.1 or KAI7840054.1 | -
dAMP kinase | ATP + dAMP -> dADP + ADP | cytoplasm | 2.7.4.13, 2.7.4.11 | KAI7840281.1 | -
dADP kinase | dADP [cytoplasm] + ATP [cytoplasm] -> pmet_DADPKIN-RXN [0] | several | 2.7.4.6 | (KAI7844367.1 and KAI7845218.1) or KAI7840054.1 | -
2'-deoxyguanosine kinase;2'-deoxyguanosine kinase (ATP) | ATP + 2'-deoxyguanosine -> ADP + H+ + dGMP | mitochondrion | 2.7.1.74, 2.7.1.113, 2.7.1.145 | KAI7842119.1 | -